L-tryptophan biosynthesis in Phytophthora cactorum

Class: Amino-acid biosynthesis. Proteins placed by automatic annotation (unreviewed entries).

Sub-pathway: L-tryptophan from chorismate
Step 4 of 5: indole-3-glycerol-phosphate synthase (EC 4.1.1.48); phosphoribosylanthranilate isomerase (EC 5.3.1.24). Genes: PC110_g4625 (A0A329STB8)
  1-(2-carboxyphenylamino)-1-deoxy-D-ribulose 5-phosphate + H(+) = (1S,2R)-1-C-(indol-3-yl)glycerol 3-phosphate + CO2 + H2O [RHEA:23476]
  N-(5-phospho-beta-D-ribosyl)anthranilate = 1-(2-carboxyphenylamino)-1-deoxy-D-ribulose 5-phosphate [RHEA:21540]
Step 5 of 5: tryptophan synthase (EC 4.2.1.20). Genes: PC110_g14082 (A0A329RYM1), PC110_g5031 (A0A329SQA5)
  (1S,2R)-1-C-(indol-3-yl)glycerol 3-phosphate + L-serine = D-glyceraldehyde 3-phosphate + L-tryptophan + H2O [RHEA:10532]

Not placed at a step:
Other members. Genes: PC110_g8055 (A0A329SIZ1)
